EMBL GEMs Bacillus weihaiensis Alg07: Glutamate metabolism
Organism: Bacillus weihaiensis Alg07
4 reactions and 6 genes.
The model file names no subsystems; reactions are grouped by the subsystem or pathway that their identifiers have in BiGG, VMH, KEGG or MetaCyc, so a group may be only a fragment of its pathway.

1. Glutamine synthetase, EC 6.3.1.2
   ATP + L-Glutamate + Ammonium -> ADP + L-Glutamine + H+ + Phosphate  (cytosol)
   Genes: WP_072579906.1 or WP_072579943.1

2. Glutaminase, EC 6.3.5.5
   L-Glutamine + H2O -> L-Glutamate + Ammonium  (cytosol)
   Genes: WP_072579661.1

3. Glutamate dehydrogenase  NAD, EC 1.4.1.4
   L-Glutamate + H2O + NAD+ -> 2-Oxoglutarate + H+ + NADH + Ammonium  (cytosol)
   Genes: WP_072579362.1

4. Glutamate synthase (NADPH), EC 1.4.1.13
   2-Oxoglutarate + L-Glutamine + H+ + NADPH -> 2 L-Glutamate + NADP+  (cytosol)
   Genes: WP_072579576.1 and WP_072579577.1

Genes: WP_072579906.1, WP_072579943.1, WP_072579362.1, WP_072579661.1, WP_072579576.1, WP_072579577.1